Purine salvage in Frondihabitans PAMC 28766 SR6

Genome GCF_001577365.1 (Actinomycetota); 4 of 5 orthologous groups present.

- XapA, Purine nucleoside phosphorylase (COG0005; EC 2.4.2.1): AX769_RS08160 (WP_066278031.1, 294 aa), AX769_RS18270 (WP_066282096.1, 284 aa)
- Apt, Adenine/guanine phosphoribosyltransferases (COG0503; EC 2.4.2.7): AX769_RS10740 (WP_066283509.1, 179 aa)
- HptA, Hypoxanthine-guanine phosphoribosyltransferase (COG0634; EC 2.4.2.8): AX769_RS04790 (WP_066276539.1, 183 aa)
- Hpt1, Hypoxanthine phosphoribosyltransferase (COG2236; EC  2.4.2.8;EC 2.4.2.22): AX769_RS14985 (WP_066283771.1, 172 aa)
Not found in this genome: DeoD (COG0813)
